Aminoacyl-tRNA biosynthesis - Ensifer sp. PDNC004
KEGG pathway enp00970
Organism: Ensifer sp. PDNC004 (Prokaryotes > Bacteria > Alphaproteobacteria > Ensifer)
Projected from a reference pathway through KEGG orthologs, so not all of it need apply to this organism.
Class: Genetic Information Processing > Translation

Reactions:
L-Asparaginyl-tRNA(Asn) => L-Aspartyl-tRNA(Asn). L-Asparaginyl-tRNA(Asn) + L-Glutamate + Orthophosphate + ADP <=> L-Aspartyl-tRNA(Asn) + L-Glutamine + ATP + H2O (R04212, EC 6.3.5.6). Catalysed by aspartyl-tRNA(Asn)/glutamyl-tRNA(Gln) amidotransferase subunit A: JVX98_05100, gatA (JVX98_15325), JVX98_21725, JVX98_23605, JVX98_29035; aspartyl-tRNA(Asn)/glutamyl-tRNA(Gln) amidotransferase subunit B: gatB (JVX98_15300); aspartyl-tRNA(Asn)/glutamyl-tRNA(Gln) amidotransferase subunit C: gatC (JVX98_15330).
Glutaminyl-tRNA => L-Glutamyl-tRNA(Gln). Glutaminyl-tRNA + L-Glutamate + Orthophosphate + ADP <=> L-Glutamyl-tRNA(Gln) + L-Glutamine + ATP + H2O (R03905, EC 6.3.5.7). Catalysed by aspartyl-tRNA(Asn)/glutamyl-tRNA(Gln) amidotransferase subunit A: JVX98_05100, gatA, JVX98_21725, JVX98_23605, JVX98_29035; aspartyl-tRNA(Asn)/glutamyl-tRNA(Gln) amidotransferase subunit B: gatB; aspartyl-tRNA(Asn)/glutamyl-tRNA(Gln) amidotransferase subunit C: gatC.
L-Glutamate => L-Glutamyl-tRNA(Glu). tRNA(Glu) + L-Glutamate + ATP <=> L-Glutamyl-tRNA(Glu) + Diphosphate + AMP (R05578, EC 6.1.1.17). Catalysed by glutamyl-tRNA synthetase: JVX98_24575.

Other genes on the map:
JVX98_07170: tRNA-Ala [K14218]
JVX98_12680: tRNA-Ala [K14218]
JVX98_21415: tRNA-Ala [K14218]
JVX98_22170: tRNA-Ala [K14218]
JVX98_24255: tRNA-Ala [K14218]
JVX98_26220: tRNA-Ala [K14218]
JVX98_30125: tRNA-Ala [K14218]
JVX98_13880: tRNA-Arg [K14219]
JVX98_20105: tRNA-Arg [K14219]
JVX98_24140: tRNA-Arg [K14219]
JVX98_27160: tRNA-Arg [K14219]
JVX98_13475: tRNA-Asn [K14220]
JVX98_15580: tRNA-Asp [K14221]
JVX98_15585: tRNA-Asp [K14221]
JVX98_13135: tRNA-Cys [K14222]
JVX98_17525: tRNA-Gln [K14223]
JVX98_18545: tRNA-Gln [K14223]
JVX98_13930: tRNA-Glu [K14224]
JVX98_13935: tRNA-Glu [K14224]
JVX98_13940: tRNA-Glu [K14224]
JVX98_13945: tRNA-Glu [K14224]
JVX98_15175: tRNA-Gly [K14225]
JVX98_19785: tRNA-Gly [K14225]
JVX98_23310: tRNA-Gly [K14225]
JVX98_18705: tRNA-His [K14226]
JVX98_07165: tRNA-Ile [K14227]
JVX98_22175: tRNA-Ile [K14227]
JVX98_24250: tRNA-Ile [K14227]
JVX98_26215: tRNA-Ile [K14227]
JVX98_30120: tRNA-Ile [K14227]
JVX98_13585: tRNA-Leu [K14228]
JVX98_14020: tRNA-Leu [K14228]
JVX98_14870: tRNA-Leu [K14228]
JVX98_14875: tRNA-Leu [K14228]
JVX98_21360: tRNA-Leu [K14228]
JVX98_26045: tRNA-Leu [K14228]
JVX98_10145: tRNA-Lys [K14229]
JVX98_10160: tRNA-Lys [K14229]
JVX98_13775: tRNA-Lys [K14229]
JVX98_07185: tRNA-Met [K14230]
JVX98_22155: tRNA-Met [K14230]
JVX98_24270: tRNA-Met [K14230]
JVX98_25675: tRNA-Met [K14230]
JVX98_26235: tRNA-Met [K14230]
JVX98_28150: tRNA-Ile [K14230]
JVX98_30140: tRNA-Met [K14230]
JVX98_19415: tRNA-Phe [K14231]
JVX98_13890: tRNA-Pro [K14232]
JVX98_15795: tRNA-Pro [K14232]
JVX98_17510: tRNA-Pro [K14232]
JVX98_12410: tRNA-Ser [K14233]
JVX98_16670: tRNA-Ser [K14233]
JVX98_21695: tRNA-Ser [K14233]
JVX98_23555: tRNA-Ser [K14233]
JVX98_15215: tRNA-Thr [K14234]
JVX98_19465: tRNA-Thr [K14234]
JVX98_19875: tRNA-Thr [K14234]
JVX98_15160: tRNA-Trp [K14235]
JVX98_15180: tRNA-Tyr [K14236]
JVX98_15590: tRNA-Val [K14237]
JVX98_25045: tRNA-Val [K14237]
JVX98_04265: tRNA-Sec [K14238]
